# NAF1
Organism: Homo sapiens
Evidence: text mining, prediction, high-throughput screens or automatic expansion of pathway diagrams; not curated as such by hand
Identifier: Q96HR8
Protein name: H/ACA ribonucleoprotein complex non-core subunit NAF1

Text-mined or predicted regulation:
Transcription factors without a cited paper, each regulates transcription of NAF1: CEBPA, CTCF, E2F4, EGR1, ETS1, FOS, FOXA1, GATA2, GATA3, PRDM14, SOX2, STAT1 [PAZAR, DoRothEA confidence D]